Root gravitropism

Organism: Solanum tuberosum
Source: Plant Reactome R-STU-9928372; GO: gravitropism (GO:0009630)

Inferred computationally, by protein orthology, from the curated rice pathway; names of forms and residue numbers follow that pathway's proteins.

Parent pathway: Gravitropism under normal or artificial gravity environments
Sub-pathways:
- Starch biosynthesis
- Gravity sensing and statolith sedimentation
- Polar auxin transport
- Root angle formation: elongation and curvature response

Members (sub-pathways included) (45): GBSS, LOC102577730, LOC102577790, LOC102577931, LOC102578523, LOC102578720, LOC102579861, LOC102581877, LOC102581939, LOC102582859, LOC102583064, LOC102583673, LOC102584005, LOC102584406, LOC102585800, LOC102588079, LOC102588174, LOC102588492, LOC102589538, LOC102589895, LOC102591089, LOC102591513, LOC102591894, LOC102592762, LOC102592916, LOC102595080, LOC102599824, LOC102600045, LOC102600909, LOC102603322, LOC102605275, LOC102605869, LOC102605982, PGSC0003DMG400000735, PGSC0003DMG400001412, PGSC0003DMG400005247, PGSC0003DMG400008322, PGSC0003DMG400009026, PGSC0003DMG400009981, PGSC0003DMG400010532, PGSC0003DMG400010660, PGSC0003DMG400023689, PGSC0003DMG400025701, RBOHB, SS2
Oryza sativa Japonica Group genes: CPK13, CPK5, RBOHE, RBOHF